Organism: Sediminicola YIK13, genome GCF_001430825.1 (Bacteroidota); 2 of 17 orthologous groups of one pathway present.

- Ycf3, Photosystem I assembly protein Ycf3, contains TPR repeats (COG5713): SB49_RS02660 (WP_062053593.1, 654 aa), SB49_RS09745 (WP_062056085.1, 458 aa)
- Ycf37, Photosystem I assembly protein Ycf37, contains TPR repeats (COG5714): SB49_RS12940 (WP_235537765.1, 298 aa), SB49_RS14190 (WP_062057835.1, 605 aa)
Not found in this genome: PsaA (COG5701), PsaB (COG5702), PsaC (COG5703), PsaD (COG5704), PsaE (COG5705), PsaF (COG5706), PsaI (COG5707), PsaJ (COG5708), PsaK (COG5709), PsaL (COG5710), PsaM (COG5711), Ycf4 (COG5712), Ycf33 (COG5715), LHCA5 (COG5743), PsaX (COG5745)

Pathway or system: Photosystem I.
